Tetrahydrofolylpolyglutamate biosynthesis in Rosellinia necatrix

Class: Cofactor biosynthesis. Proteins placed by automatic annotation (unreviewed entries).

Member: tetrahydrofolate synthase (EC 6.3.2.17). Genes: SAMD00023353_1201900 (A0A1W2TKH0), SAMD00023353_1201890 (A0A1W2TKH6)
  (6S)-5,6,7,8-tetrahydrofolyl-(gamma-L-Glu)(n) + L-glutamate + ATP = (6S)-5,6,7,8-tetrahydrofolyl-(gamma-L-Glu)(n+1) + ADP + phosphate + H(+) [RHEA:10580]
Other members. Genes: SAMD00023353_1101210 (A0A1S7UMK8)
